Organism: Zea mays
Source: MapMan bin assignment (PLAZA 5.0)

Genes assigned to this bin (1):
- Zm00001eb176340

MapMan bin: RNA processing > pre-mRNA splicing > spliceosome assembly and disassembly > RNA helicase activities > RNA helicase (Prp2)
Identifier: 16.2.7.1.5
Parent bin: RNA processing > pre-mRNA splicing > spliceosome assembly and disassembly > RNA helicase activities
